Glycine cleavage in Pseudooceanicola algae Lw-13e

Genome GCF_003590145.2 (Alphaproteobacteria); 5 of 5 orthologous groups present.

- GcvP1, Glycine cleavage system protein P (pyridoxal-binding), N-terminal domain (COG0403; EC 1.4.4.2): PSAL_RS11060 (WP_119837679.1, 950 aa)
  N(6)-[(R)-lipoyl]-L-lysyl-[glycine-cleavage complex H protein] + glycine + H(+) = N(6)-[(R)-S(8)-aminomethyldihydrolipoyl]-L-lysyl-[glycine-cleavage complex H protein] + CO2
- GcvP2, Glycine cleavage system protein P (pyridoxal-binding), C-terminal domain (COG1003; EC 1.4.4.2): PSAL_RS11060 (WP_119837679.1, 950 aa)
  N(6)-[(R)-lipoyl]-L-lysyl-[glycine-cleavage complex H protein] + glycine + H(+) = N(6)-[(R)-S(8)-aminomethyldihydrolipoyl]-L-lysyl-[glycine-cleavage complex H protein] + CO2
- GcvT, Glycine cleavage system protein T (aminomethyltransferase) (COG0404; EC 2.1.2.10): PSAL_RS02035 (WP_119839729.1, 981 aa), PSAL_RS04585 (WP_119840085.1, 800 aa), PSAL_RS06130 (WP_119840624.1, 1003 aa), PSAL_RS09400 (WP_119838192.1, 831 aa), PSAL_RS11070 (WP_119837677.1, 374 aa)
  N(6)-[(R)-S(8)-aminomethyldihydrolipoyl]-L-lysyl-[protein] + (6S)-5,6,7,8-tetrahydrofolate = N(6)-[(R)-dihydrolipoyl]-L-lysyl-[protein] + (6R)-5,10-methylene-5,6,7,8-tetrahydrofolate + NH4(+)
- GcvH, Glycine cleavage system protein H (lipoate-binding) (COG0509): PSAL_RS11065 (WP_119837678.1, 119 aa)
- Lpd, Dihydrolipoyl dehydrogenase (COG1249; EC 1.8.1.4): PSAL_RS01180 (WP_119840592.1, 455 aa), PSAL_RS05570 (WP_119839591.1, 464 aa), PSAL_RS09590 (WP_119838183.1, 464 aa), PSAL_RS18705 (WP_119840858.1, 717 aa)
  N(6)-[(R)-dihydrolipoyl]-L-lysyl-[protein] + NAD(+) = N(6)-[(R)-lipoyl]-L-lysyl-[protein] + NADH + H(+)
